Bacterial cellulose biosynthesis in Pseudomonas thivervalensis

Class: Glycan metabolism. Proteins placed by automatic annotation (unreviewed entries).

Member: cellulose synthase (UDP-forming) (EC 2.4.1.12). Genes: bcsA (CEQ51_08410, A0A2Z4ZQA7)
  [(1->4)-beta-D-glucosyl](n) + UDP-alpha-D-glucose = [(1->4)-beta-D-glucosyl](n+1) + UDP + H(+) [RHEA:19929]
Other members. Genes: CEQ51_08395 (A0A2Z4ZRK5), CEQ51_08405 (A0A2Z4ZRX3)
